One subsystem of Gut microbiome atlas model msp_0837, a genome-scale metabolic model of unclassified Erysipelotrichaceae (metagenomic species pangenome msp_0837): 3 reactions.
The model file names no subsystems; reactions are grouped by the subsystem or pathway that their identifiers have in BiGG, VMH, KEGG or MetaCyc, so a group may be only a fragment of its pathway.

- 2 NADPH + 2 H+ + Trinitrotoluene → H2O + 2 NADP + 4-Hydroxylamino-2,6-dinitrotoluene in the cytosol. rxn07804 (EC 1.-.-.-), no gene assigned.
- 2 NADH + 2 H+ + Trinitrotoluene → H2O + 2 NAD + 4-Hydroxylamino-2,6-dinitrotoluene in the cytosol. rxn07807 (EC 1.-.-.-), no gene assigned.
- 2 NADH + 2 H+ + Trinitrotoluene ⇌ H2O + 2 NAD + 2-Hydroxylamino-4,6-dinitrotoluene in the cytosol. rxn07832 (EC 1.-.-.-), no gene assigned.

Subsystem: Nitrotoluene degradation